EMBL GEMs Ferrimonas kyonanensis DSM 18153: Alternate Carbon Metabolism
Organism: Ferrimonas kyonanensis DSM 18153
64 reactions and 59 genes.
The model file names no subsystems; reactions are grouped by the subsystem or pathway that their identifiers have in BiGG, VMH, KEGG or MetaCyc, so a group may be only a fragment of its pathway.

1. Arabinose-5-phosphate isomerase (A5PISO), EC 5.3.1.13
   D-Ribulose 5-phosphate <=> D-Arabinose 5-phosphate  (cytosol)

2. N-acetylmuramate 6-phosphate hydrolase (ACM6PH), EC 4.2.1.126
   N-acetylmuramate 6-phosphate + H2O => N-Acetyl-D-glucosamine 6-phosphate + D-Lactate  (cytosol)

3. N-acetylglucosamine-6-phosphate deacetylase (AGDC), EC 3.5.1.25
   N-Acetyl-D-glucosamine 6-phosphate + H2O => Acetate + D-Glucosamine 6-phosphate  (cytosol)
   Genes: WP_028112397.1 or WP_028112589.1

4. Alcohol dehydrogenase (glycerol) (ALCD19), EC 1.1.1.72
   D-Glyceraldehyde + H+ + Nicotinamide adenine dinucleotide - reduced <=> Glycerol + Nicotinamide adenine dinucleotide  (cytosol)
   Genes: WP_028111756.1 or WP_028114495.1

5. Glycerol kinase (GLYK), EC 2.7.1.30
   ATP + Glycerol => ADP + Glycerol 3-phosphate + H+  (cytosol)
   Genes: WP_028112538.1

6. Glycerol-3-phosphate dehydrogenase (NADP) (G3PD2), EC 1.1.1.94
   Glycerol 3-phosphate + Nicotinamide adenine dinucleotide phosphate <=> Dihydroxyacetone phosphate + H+ + Nicotinamide adenine dinucleotide phosphate - reduced  (cytosol)
   Genes: WP_028111178.1

7. Alkaline phosphatase (ALKP), EC 3.1.3.2
   Dihydroxyacetone phosphate + H2O => Dihydroxyacetone + Phosphate  (cytosol)
   Genes: WP_028111807.1 or WP_028112704.1

8. Alcohol dehydrogenase (butanol) (ALCD4), EC 1.1.1, 1.1.1.-
   Nicotinamide adenine dinucleotide + Butanol <=> Butanal + H+ + Nicotinamide adenine dinucleotide - reduced  (cytosol)
   Genes: WP_051252361.1

9. Aldehyde dehydrogenase (propanal, NADP) (ALDD3y)
   H2O + Nicotinamide adenine dinucleotide phosphate + Propanal => 2 H+ + Nicotinamide adenine dinucleotide phosphate - reduced + Propionate (n-C3:0)  (cytosol)
   Genes: WP_028112092.1

10. Acetate-CoA ligase (ADP-forming) (ACCOAL), EC 6.2.1.13
   ATP + Coenzyme A + Propionate (n-C3:0) => ADP + Phosphate + Propanoyl-CoA  (cytosol)
   Genes: WP_028113617.1

11. 2-methylcitrate synthase (MCITS), EC 2.3.3.5
   H2O + Oxaloacetate + Propanoyl-CoA => 2-Methylcitrate + Coenzyme A + H+  (cytosol)
   Genes: WP_028111260.1

12. 2-methylcitrate dehydratase (MCITD), EC 4.2.1.79
   2-Methylcitrate => Cis-2-Methylaconitate + H2O  (cytosol)

13. 2-methylisocitrate dehydratase (MICITDr), EC 4.2.1.99
   Cis-2-Methylaconitate + H2O <=> Methylisocitrate  (cytosol)
   Genes: WP_028111259.1 or WP_028111543.1

14. Methylisocitrate lyase (MCITL2), EC 4.1.3.30
   Methylisocitrate <=> Pyruvate + Succinate  (cytosol)
   Genes: WP_028111625.1

15. Phosphate acetyltransferase (PTA2), EC 2.3.1.8
   Phosphate + Propanoyl-CoA => Coenzyme A + Propanoyl phosphate  (cytosol)
   Genes: WP_028113145.1

16. Propionate kinase (PPAKr), EC 2.7.2.15
   ADP + Propanoyl phosphate <=> ATP + Propionate (n-C3:0)  (cytosol)

17. Allantoate amidohydrolase (ALLTAMH), EC 3.5.3.9
   Allantoate + 2 H+ + 2 H2O => CO2 + 2 Ammonium + (-)-Ureidoglycolate  (cytosol)

18. L-fucose isomerase (ARABDI), EC 5.3.1.3
   D Arabinose <=> D-Ribulose  (cytosol)
   Genes: WP_051252828.1

19. 3,5-cyclic-nucleotide phosphodiesterase (CDGUNPD)
   H2O + Cyclic diguanosine monophosphate => H+ + 5-Phosphoguanylyl(3->5)guanosine  (cytosol)
   Genes: WP_028111438.1 or WP_028114323.1 or WP_035414848.1 or WP_035416340.1 or WP_051252655.1 or WP_051252743.1 or WP_084144296.1

20. Cytidine hydrolase (CYTDH), EC 3.2.2.8
   Cytidine + H2O => Cytosine + D-Ribose  (cytosol)
   Genes: WP_028112004.1 or WP_028114348.1

21. Ribokinase (RBK), EC 2.7.1.15
   ATP + D-Ribose => ADP + H+ + Alpha-D-Ribose 5-phosphate  (cytosol)
   Genes: WP_028111546.1 or WP_028114811.1

22. Phosphopentomutase (PPM), EC 5.4.2, 5.4.2.2, 5.4.2.7
   Alpha-D-Ribose 1-phosphate <=> Alpha-D-Ribose 5-phosphate  (cytosol)
   Genes: WP_028112512.1 or WP_028113899.1

23. Diacetylchitobiose-6-phosphate hydrolase (DC6PH)
   Diacetylchitobiose-6-phosphate + H2O => N-Acetyl-D-glucosamine + N-Acetyl-D-glucosamine 6-phosphate  (cytosol)

24. D(-)-tartrate dehydratase (DTARTD), EC 4.2.1.81
   D-tartrate => H2O + Oxaloacetate  (cytosol)
   Genes: WP_028112293.1

25. Fatty acid oxidation (Butanoyl-CoA ) (FAO4)
   Butanoyl-CoA + Flavin adenine dinucleotide oxidized + H2O + Nicotinamide adenine dinucleotide => Acetoacetyl-CoA + Flavin adenine dinucleotide reduced + H+ + Nicotinamide adenine dinucleotide - reduced  (cytosol)
   Genes: WP_028112385.1 and WP_028113181.1

26. Beta-fructofuranosidase (FFSD), EC 3.2.1.26
   H2O + Sucrose 6-phosphate => D-Fructose + D-Glucose 6-phosphate  (cytosol)

27. Hexokinase (D-fructose:ATP) (HEX7), EC 2.7.1.4
   ATP + D-Fructose => ADP + D-Fructose 6-phosphate + H+  (cytosol)
   Genes: WP_035415540.1

28. Xylose isomerase (XYLI2), EC 5.3.1.5
   D-Glucose <=> D-Fructose  (cytosol)

29. Phosphoglucomutase (PGMT), EC 5.4.2.5
   D-Glucose 1-phosphate <=> D-Glucose 6-phosphate  (cytosol)
   Genes: WP_028111998.1 or WP_028112357.1

30. Fructose-1-phosphate kinase (FRUK), EC 2.7.1.56
   ATP + D-Fructose 1-phosphate => ADP + D-Fructose 1,6-bisphosphate + H+  (cytosol)

31. Glycerol-2-phosphate phosphatase (G2PP), EC 3.1.3.19
   Glycerol 2-phosphate + H2O => Glycerol + Phosphate  (cytosol)
   Genes: WP_028114543.1

32. Galactokinase (GALKr), EC 2.7.1.6
   ATP + D-Galactose <=> ADP + Alpha-D-Galactose 1-phosphate + H+  (cytosol)
   Genes: WP_028111956.1

33. UDPglucose--hexose-1-phosphate uridylyltransferase (UGLT), EC 2.7.7.12
   Alpha-D-Galactose 1-phosphate + UDPglucose <=> D-Glucose 1-phosphate + UDPgalactose  (cytosol)

34. UDPglucose 4-epimerase (UDPG4E), EC 5.1.3.2
   UDPglucose <=> UDPgalactose  (cytosol)
   Genes: WP_028113155.1 or WP_028113231.1 or WP_028113273.1 or WP_028113287.1

35. Aldose-1-epimerase (GALM2pp), EC 5.1.3.3
   Beta D-Galactose => D-Galactose  (periplasm)
   Genes: WP_028114710.1 or WP_084144323.1

36. Hydroxypyruvate reductase (NADH) (HPYRRx), EC 1.1.1.81
   H+ + Hydroxypyruvate + Nicotinamide adenine dinucleotide - reduced => (R)-Glycerate + Nicotinamide adenine dinucleotide  (cytosol)
   Genes: WP_028112863.1

37. Acetyl-CoA:hexanoate-CoA transferase (HXCT), EC 2.8.3.8
   Acetyl-CoA + Hexanoate (n-C6:0) => Acetate + Hexanoyl-CoA (n-C6:0CoA)  (cytosol)

38. Lactaldehyde dehydrogenase (LCADi), EC 1.2.1.22
   H2O + L-Lactaldehyde + Nicotinamide adenine dinucleotide => 2 H+ + L-Lactate + Nicotinamide adenine dinucleotide - reduced  (cytosol)
   Genes: WP_028111746.1 or WP_028112092.1

39. 2-Oxobutanoate formate lyase (OBTFL), EC 2.3.1.54
   2-Oxobutanoate + Coenzyme A => Formate + Propanoyl-CoA  (cytosol)
   Genes: WP_028112817.1 or WP_028112995.1 or (WP_028112995.1 and WP_028112996.1) or (WP_028112817.1 and WP_028112995.1 and WP_028112996.1)

40. Phosphoglycolate phosphatase (PGLYCP), EC 3.1.3.18
   2-Phosphoglycolate + H2O => Glycolate + Phosphate  (cytosol)
   Genes: WP_028111998.1 or WP_028112732.1 or WP_028112805.1 or WP_035415555.1

41. Phosphomannomutase (PMANM), EC 5.4.2.8
   D-Mannose 1-phosphate <=> D-Mannose 6-phosphate  (cytosol)
   Genes: WP_028111734.1 or WP_028112512.1

42. Phosphopentomutase 2 (deoxyribose) (PPM2), EC 5.4.2.7
   2-Deoxy-D-ribose 1-phosphate <=> 2-Deoxy-D-ribose 5-phosphate  (cytosol)
   Genes: WP_028113899.1

43. Deoxyribose-phosphate aldolase (DRPA), EC 4.1.2.4
   2-Deoxy-D-ribose 5-phosphate => Acetaldehyde + Glyceraldehyde 3-phosphate  (cytosol)
   Genes: WP_028113901.1

44. Aldehyde dehydrogenase (acetaldehyde, NAD) (ALDD2x), EC 1.2.1.5
   Acetaldehyde + H2O + Nicotinamide adenine dinucleotide => Acetate + 2 H+ + Nicotinamide adenine dinucleotide - reduced  (cytosol)
   Genes: WP_028111858.1 or WP_028112092.1

45. Aldehyde dehydrogenase (acetaldehyde, NADP) (ALDD2y), EC 1.2.1.5
   Acetaldehyde + H2O + Nicotinamide adenine dinucleotide phosphate => Acetate + 2 H+ + Nicotinamide adenine dinucleotide phosphate - reduced  (cytosol)
   Genes: WP_028112092.1

46. Taurine dioxygenase (TAUDO), EC 1.14.11.17
   2-Oxoglutarate + O2 + Taurine => Aminoacetaldehyde + CO2 + H+ + Sulfite + Succinate  (cytosol)

47. Trehalose-phosphatase (TRE6PP), EC 3.1.3.12
   H2O + Alpha,alpha'-Trehalose 6-phosphate => Phosphate + Trehalose  (cytosol)

48. Maltose trehalose isomerase (MTI), EC 5.4.99.16
   Trehalose <=> Maltose  (cytosol)
   Genes: WP_028114490.1

49. Amylomaltase (maltotriose) (AMALT1), EC 2.4.1.25
   Maltose + Maltotriose => D-Glucose + Maltotetraose  (cytosol)
   Genes: WP_028112221.1

50. Amylomaltase (maltotetraose) (AMALT2), EC 2.4.1.25
   Maltose + Maltotetraose => D-Glucose + Maltopentaose  (cytosol)
   Genes: WP_028112221.1

51. Amylomaltase (maltopentaose) (AMALT3), EC 2.4.1.25
   Maltose + Maltopentaose => D-Glucose + Maltohexaose  (cytosol)
   Genes: WP_028112221.1

52. Amylomaltase (maltohexaose) (AMALT4), EC 2.4.1.25
   Maltose + Maltohexaose => D-Glucose + Maltoheptaose  (cytosol)
   Genes: WP_028112221.1

53. Maltooligosyltrehalose synthase (maltoheptaose) (MOTS4)
   Maltoheptaose => Maltopentaosyltrehalose  (cytosol)

54. Maltooligosyltrehalose trehalohydrolase (maltopentaosyltrehalose) (MOTH4)
   H2O + Maltopentaosyltrehalose => Maltopentaose + Trehalose  (cytosol)

55. Maltooligosyltrehalose synthase (maltopentaose) (MOTS2)
   Maltopentaose => Maltotriosyltrehalose  (cytosol)

56. Maltooligosyltrehalose trehalohydrolase (maltotriosyltrehalose) (MOTH2)
   H2O + Maltotriosyltrehalose => Maltotriose + Trehalose  (cytosol)

57. UDP-N-acetyl-D-galactosamine pyrophosphohydrolase (periplasm) (UACGALPpp), EC 3.6.1.45
   H2O + UDP-N-acetyl-D-galactosamine => N-Acetyl-D-galactosamine 1-phosphate + 2 H+ + UMP  (periplasm)
   Genes: WP_051252832.1

58. UDP-N-acetyl-D-glucosamine pyrophosphohydrolase (periplasm) (UACGAMPpp), EC 3.6.1.45
   H2O + UDP-N-acetyl-D-glucosamine => N-Acetyl-D-glucosamine 1-phosphate + 2 H+ + UMP  (periplasm)
   Genes: WP_051252832.1

59. UDPgalactose pyrophosphohydrolase (UDPGALPpp), EC 3.6.1.45
   H2O + UDPgalactose => Alpha-D-Galactose 1-phosphate + 2 H+ + UMP  (periplasm)
   Genes: WP_051252832.1

60. UDPglucose pyrophosphohydrolase (UDPGPpp), EC 3.6.1.9
   H2O + UDPglucose => D-Glucose 1-phosphate + 2 H+ + UMP  (periplasm)
   Genes: WP_051252832.1

61. UDP-D-glucuronate pyrophosphohydrolase (periplasm) (UGLCURPpp)
   H2O + UDP-D-glucuronate => D-Glucuronate 1-phosphate + 2 H+ + UMP  (periplasm)
   Genes: WP_051252832.1

62. Uridine hydrolase (URIH), EC 3.2.2.3
   H2O + Uridine => D-Ribose + Uracil  (cytosol)
   Genes: WP_028112004.1 or WP_028114348.1

63. Xylose isomerase (XYLI1), EC 5.3.1.5
   D-Xylose <=> D-Xylulose  (cytosol)

64. Xylulokinase (XYLK), EC 2.7.1.17
   ATP + D-Xylulose => ADP + H+ + D-Xylulose 5-phosphate  (cytosol)
   Genes: WP_028111793.1

Genes: WP_028113617.1, WP_028112397.1, WP_028112589.1, WP_028111756.1, WP_028114495.1, WP_051252361.1, WP_028111858.1, WP_028112092.1, WP_028111807.1, WP_028112704.1, WP_028112221.1, WP_051252828.1, WP_028111438.1, WP_028114323.1, WP_035414848.1, WP_035416340.1, WP_051252655.1, WP_051252743.1, WP_084144296.1, WP_028112004.1, WP_028114348.1, WP_028113901.1, WP_028112293.1, WP_028112385.1, WP_028113181.1, WP_028114543.1, WP_028111178.1, WP_028111956.1, WP_028114710.1, WP_084144323.1, WP_028112538.1, WP_035415540.1, WP_028112863.1, WP_028111746.1, WP_028111625.1, WP_028111260.1, WP_028111259.1, WP_028111543.1, WP_028114490.1, WP_028112817.1, WP_028112995.1, WP_028112996.1, WP_028111998.1, WP_028112732.1, WP_028112805.1, WP_035415555.1, WP_028112357.1, WP_028111734.1, WP_028112512.1, WP_028113899.1, WP_028113145.1, WP_028111546.1, WP_028114811.1, WP_051252832.1, WP_028113155.1, WP_028113231.1, WP_028113273.1, WP_028113287.1, WP_028111793.1